Organism: Treponema phagedenis. Proteins placed by automatic annotation (unreviewed entries).

Sub-pathway: UMP from orotate
Step 1 of 2: orotate phosphoribosyltransferase (EC 2.4.2.10). Genes: pyrE (TPHV1_130056, A0A0B7GRG9)
  orotidine 5'-phosphate + diphosphate = orotate + 5-phospho-alpha-D-ribose 1-diphosphate [RHEA:10380]

Not placed at a step:
Member. Genes: pyrD (TPHV1_130055, A0A0B7GU32)
  (S)-dihydroorotate + A = orotate + AH2 [RHEA:18073]

Pathway: UMP biosynthesis via de novo pathway (pyrimidine metabolism) in Treponema phagedenis.
